Organism: Halomicrobium mukohataei DSM 12286, genome GCF_000023965.1 (Euryarchaeota); 6 of 9 orthologous groups of one pathway present.

- FolE, GTP cyclohydrolase I (COG0302; EC 3.5.4.16): HMUK_RS02790 (WP_015761572.1, 208 aa)
  GTP + H2O = 7,8-dihydroneopterin 3'-triphosphate + formate + H(+)
- FolE2, GTP cyclohydrolase II (COG1469; EC 3.5.4.16): HMUK_RS07545 (WP_015762541.1, 309 aa)
  GTP + H2O = 7,8-dihydroneopterin 3'-triphosphate + formate + H(+)
- NIF3, GTP cyclohydrolase II (COG0327; EC 3.5.4.16): HMUK_RS08100 (WP_015762653.1, 255 aa)
  GTP + H2O = 7,8-dihydroneopterin 3'-triphosphate + formate + H(+)
- FolP, Dihydropteroate synthase (COG0294; EC 2.5.1.15): HMUK_RS13430 (WP_015763718.1, 391 aa), HMUK_RS15245 (WP_015764094.1, 817 aa)
  (7,8-dihydropterin-6-yl)methyl diphosphate + 4-aminobenzoate = 7,8-dihydropteroate + diphosphate
- FolC, Folylpolyglutamate synthase/Dihydrofolate synthase (COG0285; EC 6.3.2.12;EC 6.3.2.17): HMUK_RS15245 (WP_015764094.1, 817 aa)
  7,8-dihydropteroate + L-glutamate + ATP = 7,8-dihydrofolate + ADP + phosphate + H(+); (6S)-5,6,7,8-tetrahydrofolyl-(gamma-L-Glu)(n) + L-glutamate + ATP = (6S)-5,6,7,8-tetrahydrofolyl-(gamma-L-Glu)(n+1) + ADP + phosphate + H(+)
- FolA, Dihydrofolate reductase (COG0262; EC 1.5.1.3): HMUK_RS07100 (WP_015762451.1, 157 aa), HMUK_RS14575 (WP_015763954.1, 172 aa)
  (6S)-5,6,7,8-tetrahydrofolate + NADP(+) = 7,8-dihydrofolate + NADPH + H(+)
Not found in this genome: PhoA (COG1785), FolB (COG1539), FolK (COG0801)

Pathway or system: Folate biosynthesis.
